# DNA damage response > DNA repair polymerase activities > DNA polymerase lambda

Organism: Chondrus crispus
Source: MapMan bin assignment (Mercator4 X4, Ensembl Plants 39)

Genes assigned to this bin (2):
- CHC_T00005598001 (hypothetical protein)
- CHC_T00005704001 (hypothetical protein)

Identifier: 14.4.4
Parent bin: DNA damage response > DNA repair polymerase activities
